Organism: Sphingomonas aerophila. Proteins placed by automatic annotation (unreviewed entries).

Member: anhydro-N-acetylmuramic acid kinase (EC 2.7.1.170). Genes: anmK (FHS94_000760, A0A7W9BB45), anmK (FHS94_000030, A0A7W9ESK2)
  1,6-anhydro-N-acetyl-beta-muramate + ATP + H2O = N-acetyl-D-muramate 6-phosphate + ADP + H(+) [RHEA:24952]

Pathway: 1,6-anhydro-N-acetylmuramate degradation (amino-sugar metabolism) in Sphingomonas aerophila.
